# RNA biosynthesis > RNA polymerase II-dependent transcription > transcription elongation > PAF1C transcription initiation and elongation complex > component VIP4/LEO1

Organism: Punica granatum
Source: MapMan bin assignment (PLAZA 5.0)

Genes assigned to this bin (1):
- PGR044G2204

Identifier: 15.3.5.1.2
Parent bin: RNA biosynthesis > RNA polymerase II-dependent transcription > transcription elongation > PAF1C transcription initiation and elongation complex
